A KEGG organism pathway
Organism: Pseudoblastomonas flavescens (Prokaryotes > Bacteria > Alphaproteobacteria > Pseudoblastomonas)
Derived from the reference map by orthology, which does not show that the pathway is active here.

Reactions:
- 4-Hydroxybenzaldehyde => 4-Hydroxybenzoate. 4-Hydroxybenzaldehyde + NADP+ + H2O <=> 4-Hydroxybenzoate + NADPH + H+ (R01294, EC 1.2.1.96). Catalysed by 4-hydroxybenzaldehyde dehydrogenase (NADP+): QQW98_08240.
- 3-Chloro-2-methyldienelactone => 3-Chloro-2-methylmaleylacetate. 3-Chloro-2-methyldienelactone + H2O <=> 3-Chloro-2-methylmaleylacetate (R09220, EC 3.1.1.45). Catalysed by carboxymethylenebutenolidase: QQW98_05025, QQW98_06305.
- 2-Chloro-5-methyl-cis-dienelactone => 2-Chloro-5-methylmaleylacetate. 2-Chloro-5-methyl-cis-dienelactone + H2O <=> 2-Chloro-5-methylmaleylacetate (R09222, EC 3.1.1.45). Catalysed by carboxymethylenebutenolidase: QQW98_05025, QQW98_06305.
- 4-Hydroxy-3-methylbenzaldehyde => 4-Hydroxy-3-methylbenzoate. 4-Hydroxy-3-methylbenzaldehyde + NADP+ + H2O <=> 4-Hydroxy-3-methylbenzoate + NADPH + H+ (R11195, EC 1.2.1.96). Catalysed by 4-hydroxybenzaldehyde dehydrogenase (NADP+): QQW98_08240.

Name of this pathway: Toluene degradation - Pseudoblastomonas flavescens
KEGG pathway aflv00623
Class: Metabolism > Xenobiotics biodegradation and metabolism
